7,8-dihydroneopterin triphosphate biosynthesis in Rhodotorula toruloides NP11

Class: Cofactor biosynthesis. Proteins placed by automatic annotation (unreviewed entries).

Other members. Genes: RHTO_06809 (M7X101)
